Organism: Lupinus albus
Source: MapMan bin assignment (PLAZA 5.0)

Genes assigned to this bin (1):
- Lalb_Chr07g0179431

MapMan bin: Photosynthesis > photophosphorylation > chlororespiration > NADH dehydrogenase-like (NDH) complex > assembly and maintenance > assembly factor (CRR6)
Identifier: 1.1.8.1.6.5
Parent bin: Photosynthesis > photophosphorylation > chlororespiration > NADH dehydrogenase-like (NDH) complex > assembly and maintenance
